A KEGG organism pathway
Organism: Formica exsecta (narrow-headed ant) (Eukaryotes > Animals > Insects > Hymenoptera)
Derived from the reference map by orthology, which does not show that the pathway is active here.

Interactions and regulation (reference wiring, genes placed by orthology):
* Key: -> activation, -| inhibition, => induced expression, =| repressed expression, --- binding, -+- dissociation, ..> indirect effect, -/- lost interaction, ... state change.
* Ctu1 -> Ctu2
* Nfs1 -> Uba4
* Urm1 -> Uba4
* Mocs2B --- Uba4

Genes:
* Nfs1 (115235705): cysteine desulfurase, mitochondrial [K04487; EC 2.8.1.7]
* Urm1 (115232839): ubiquitin-related modifier 1 [K12161]
* Uba4 (115243955): adenylyltransferase and sulfurtransferase MOCS3 isoform X1 [K11996; EC 2.7.7.80, 2.8.1.11]
* Ctu1 (115235489): cytoplasmic tRNA 2-thiolation protein 1 [K14168; EC 2.7.7.-]
* Ctu2 (115239439): cytoplasmic tRNA 2-thiolation protein 2-A [K14169]
* Mocs2B (115236057): molybdopterin synthase catalytic subunit isoform X1 [K03635; EC 2.8.1.12]

The pathway described above: Sulfur relay system - Formica exsecta (narrow-headed ant)
KEGG pathway fex04122
Class: Genetic Information Processing > Folding, sorting and degradation

Ubiquitin and ubiquitin-like proteins (Ubls) are signalling messengers that control many cellular functions, such as cell proliferation, apoptosis, and DNA repair. It is suggested that Ub-protein modification evolved from prokaryotic sulfurtransfer systems. Molybdenum cofactor (Moco) and thiamin are sulfur-containing cofactors whose biosynthesis includes a key sulfur transfer step that uses unique sulfur carrier proteins, MoaD and ThiS. Ubiquitin, MoaD, and ThiS are all structurally related proteins whose C-termini are activated through adenylation by homologous E1-like enzymes. s2T biosynthesis may share similar chemistry with Moco and thiamin synthesis. In Saccharomyces cerevisiae, Urm1 and Uba4 function as part of a ubl protein conjugation system, though they have sequence homology to bacterial sulfur-transfer enzymes and the ability to function in sulfur transfer.
